Fe-Mo cofactor biosynthesis in Anaerosporobacter mobilis DSM 15930

Class: Cofactor biosynthesis. Proteins placed by automatic annotation (unreviewed entries).

Other members. Genes: SAMN02746066_01849 (A0A1M7IGG6), SAMN02746066_01848 (A0A1M7IGJ2)
